MapMan bin: Amino acid metabolism > amino acid degradation > proline degradation
Species: Solanum tuberosum
Database: MapMan bin assignment (Mercator4 v7, UniTato)
Identifier: 4.6.3
Parent bin: Amino acid metabolism > amino acid degradation
Child terms with annotated genes: 4 > 6 > 3 > 1 (2); Amino acid metabolism > amino acid degradation > proline degradation > delta-1-pyrroline-5-carboxylate dehydrogenase *(P5CDH) (1); Amino acid metabolism > amino acid degradation > proline degradation > regulatory protein *(DFR1) (2)

4 > 6 > 3 > 1 (2):
Soltu.DM.02G030170, Soltu.DM.02G030160

Amino acid metabolism > amino acid degradation > proline degradation > delta-1-pyrroline-5-carboxylate dehydrogenase *(P5CDH) (1):
Soltu.DM.06G026110

Amino acid metabolism > amino acid degradation > proline degradation > regulatory protein *(DFR1) (2):
Soltu.DM.02G026630, Soltu.DM.12G010260
